Organism: Spiroplasma mirum ATCC 29335. Proteins placed by automatic annotation (unreviewed entries).

Sub-pathway: dimethylallyl diphosphate from (2E)-4-hydroxy-3-methylbutenyl diphosphate
Step 1 of 1: 4-hydroxy-3-methylbut-2-enyl diphosphate reductase (EC 1.17.7.4). Genes: ispH (P344_04880, W0GM11)
  isopentenyl diphosphate + 2 oxidized [2Fe-2S]-[ferredoxin] + H2O = (2E)-4-hydroxy-3-methylbut-2-enyl diphosphate + 2 reduced [2Fe-2S]-[ferredoxin] + 2 H(+) [RHEA:24488]
  dimethylallyl diphosphate + 2 oxidized [2Fe-2S]-[ferredoxin] + H2O = (2E)-4-hydroxy-3-methylbut-2-enyl diphosphate + 2 reduced [2Fe-2S]-[ferredoxin] + 2 H(+) [RHEA:24825]

Pathway: dimethylallyl diphosphate biosynthesis (isoprenoid biosynthesis) in Spiroplasma mirum ATCC 29335.
